A KEGG organism pathway
Organism: Purpureocillium takamizusanense (Eukaryotes > Fungi > Ascomycetes > Sordariomycetes)
Genes are placed on KEGG's reference pathway by orthology. The organism may not use every step.

## Interactions and regulation (reference wiring, genes placed by orthology)
- Key: -> activation, -| inhibition, => induced expression, =| repressed expression, --- binding, -+- dissociation, ..> indirect effect, -/- lost interaction, ... state change.
- RGA2 -| cdc42
- cdc42 -> the complex of STE20 + CLA4_1/CLA4_3; JDV02_004907 [BNI1]
- BEM1 --- cdc42; the complex of STE20 + CLA4_1/CLA4_3; CDC24
- CDC24 -> cdc42
- STE20 -> STE11 (phosphorylation)
- STE11 -> STE7 (phosphorylation)
- STE7 -> tmk1 (phosphorylation)
- tmk1 -> JDV02_004907 [BNI1]; MST12 (phosphorylation)
- MST12 --- MCM1
- MTS50 --- STE11
- ptp2 -| tmk1 (dephosphorylation)
- CPP1 -| tmk1 (dephosphorylation)
- the complex of GNG1/STE18 + STE4 -> the complex of STE20 + CLA4_1/CLA4_3
- PKH1 -> PKC1_1 (phosphorylation)
- PKC1_1 -> BCK1 (phosphorylation)
- BCK1 -> MKK1 (phosphorylation)
- MKK1 -> tmk2 (phosphorylation)
- tmk2 -> RLM1 (phosphorylation)
- tmk2 -> JDV02_000896 [PAF1]
- tmk2 -| MIH1 (indirect effect)
- MIH1 -> the complex of CDC28 + CLB2 (dephosphorylation)
- JDV02_000896 [PAF1] => FKS1_1/FKS1_2
- RLM1 => FKS1_1/FKS1_2
- ptp2 -| tmk2 (dephosphorylation)
- CPP1 -| tmk2 (dephosphorylation)
- WSC4/JDV02_004132 [WSC] -> ROM2
- ROM2 -> RHO1
- RHO1 -> PKC1_1; JDV02_004907 [BNI1]
- SAC7 -| RHO1
- SHO1 -> cdc42
- SHO1 --- STE11; MTS50; wis1
- cdc42 -> the complex of CLA4_1/CLA4_3 + STE20
- cdc42 --- MTS50
- the complex of CLA4_1/CLA4_3 + STE20 -> STE11 (phosphorylation)
- STE11 -> wis1 (phosphorylation)
- wis1 -> HOG1 (phosphorylation)
- HOG1 -| SKO1; the complex of GIN4 + JDV02_006041 [PRMT5] (phosphorylation)
- SKO1 -> the complex of SSN6 + TUP1
- the complex of GIN4 + JDV02_006041 [PRMT5] -| SWE1
- SWE1 -| the complex of CDC28 + CLB2 (phosphorylation)
- JDV02_006811 [OPY2] --- MTS50
- SLN1 -> YPD1_1/YPD1_2 (phosphorylation)
- YPD1_1/YPD1_2 -| MgSsk1 (phosphorylation)
- MgSsk1 -> SSK2 (phosphorylation)
- SSK2 -> wis1 (phosphorylation)
- MgPP2CL-1 -| HOG1 (dephosphorylation)
- ptp2 -| HOG1 (dephosphorylation)
- SHO1 -> CDC24
- cdc42 -> STE20; BMH1/JDV02_001709 [YWHAE]
- BMH1/JDV02_001709 [YWHAE] -> STE20
- MTS50 -> STE11
- JDV02_006811 [OPY2] -> MTS50
- MST12 --- JDV02_009335 [TEAD]

## Genes
- YCK2 (JDV02_006722): Non-specific serine/threonine protein kinase [K02218; EC 2.7.11.1]
- RSP5 (JDV02_002214): HECT-type E3 ubiquitin transferase [K10591; EC 2.3.2.26]
- STE4 (JDV02_003589): G protein subunit beta [K04536]
- GNG1 (JDV02_000798): Guanine nucleotide-binding protein subunit gamma [K07973]
- STE18 (JDV02_007289): Guanine nucleotide-binding protein subunit gamma [K07973]
- SST2 (JDV02_000220): AMSH/STAMBP protein ubiquitin specific-protease [K19838]
- CDC24 (JDV02_002440): Guanine nucleotide exchange factor for Cdc42p [K11236]
- cdc42 (JDV02_007500): GTPase Cdc42 [K04393]
- RGA2 (JDV02_000175): Rho-type gtpase-activating protein [K19839]
- BEM1 (JDV02_000093): bud emergence protein 1 [K11237]
- STE20 (JDV02_004551): Non-specific serine/threonine protein kinase [K04409; EC 2.7.11.1]
- CLA4_1 (JDV02_000997): Non-specific serine/threonine protein kinase [K19833; EC 2.7.11.1]
- CLA4_3 (JDV02_008186): Non-specific serine/threonine protein kinase [K19833; EC 2.7.11.1]
- JDV02_004907: uncharacterized protein [K11238]
- STE11 (JDV02_007460): Mitogen-activated protein kinase kinase kinase [K11228; EC 2.7.11.25]
- MTS50 (JDV02_003586): Mitogen-activated protein kinase adapter protein MST50 [K19841]
- STE7 (JDV02_002238): Mitogen-activated protein kinase kinase [K11226; EC 2.7.12.2]
- tmk1 (JDV02_003704): Mitogen-activated protein kinase [K04371; EC 2.7.11.24]
- ptp2 (JDV02_010480): Protein-tyrosine-phosphatase [K19806; EC 3.1.3.48]
- CPP1 (JDV02_000974): Protein-tyrosine-phosphatase [K11240; EC 3.1.3.48]
- MST12 (JDV02_000862): Transcription factor mst12 [K11215]
- MCM1 (JDV02_009955): transcription factor of the MADS box [K12412]
- CDC28 (JDV02_008542): Cyclin-dependent kinase [K04563; EC 2.7.11.22]
- WSC4 (JDV02_003070): Cell wall integrity and stress response component 4 [K11244]
- JDV02_004132: uncharacterized protein [K11244]
- ROM2 (JDV02_009886): RHO1 GDP-GTP exchange protein 2 [K19842]
- STT4 (JDV02_001584): 1-phosphatidylinositol 4-kinase [K00888; EC 2.7.1.67]
- MSS4 (JDV02_004190): 1-phosphatidylinositol-4-phosphate 5-kinase [K00889; EC 2.7.1.68]
- RHO1 (JDV02_002575): GTP-binding protein Rho1 [K04513]
- SAC7 (JDV02_007384): GTPase activating protein (GAP) for Rho1p [K19845]
- PKC1_1 (JDV02_000020): Protein kinase C [K02677; EC 2.7.11.13]
- PKH1 (JDV02_005899): Non-specific serine/threonine protein kinase [K06276; EC 2.7.11.1]
- BCK1 (JDV02_003996): Mitogen-activated protein kinase kinase kinase [K11229; EC 2.7.11.25]
- MKK1 (JDV02_000889): Mitogen-activated protein kinase kinase [K08294; EC 2.7.12.2]
- tmk2 (JDV02_006968): Mitogen-activated protein kinase [K04464; EC 2.7.11.24]
- RLM1 (JDV02_008963): resistance to lethality of mkk1p386 overexpression [K09265]
- FKS1_1 (JDV02_000046): 1,3-beta-glucan synthase [K00706; EC 2.4.1.34]
- FKS1_2 (JDV02_003647): 1,3-beta-glucan synthase [K00706; EC 2.4.1.34]
- JDV02_000896: uncharacterized protein [K15174]
- MIH1 (JDV02_001505): Protein-tyrosine-phosphatase [K02555; EC 3.1.3.48]
- CLB2 (JDV02_001742): G2/mitotic-specific cyclin [K23469]
- SHO1 (JDV02_000437): Transmembrane osmosensor [K11246]
- JDV02_006811: uncharacterized protein [K19850]
- SLN1 (JDV02_003358): Histidine kinase [K11231; EC 2.7.13.3]
- YPD1_1 (JDV02_002613): Phosphorelay intermediate protein [K11232]
- YPD1_2 (JDV02_003190): Phosphorelay intermediate protein [K11232]
- MgSsk1 (JDV02_008201): Two-component response regulator SSK1p [K11233]
- SSK2 (JDV02_001299): Mitogen-activated protein kinase kinase kinase [K11230; EC 2.7.11.25]
- wis1 (JDV02_009769): Mitogen-activated protein kinase kinase [K11227; EC 2.7.12.2]
- HOG1 (JDV02_007838): Mitogen-activated protein kinase [K04441; EC 2.7.11.24]
- MgPP2CL-1 (JDV02_003596): Protein-serine/threonine phosphatase [K19704; EC 3.1.3.16]
- GPD1_1 (JDV02_003317): Glycerol-3-phosphate dehydrogenase (NAD(+)) [K00006; EC 1.1.1.8]
- CAT3 (JDV02_000899): Catalase [K03781; EC 1.11.1.6]
- CAT1 (JDV02_001041): Catalase [K03781; EC 1.11.1.6]
- cat1 (JDV02_009749): Catalase [K03781; EC 1.11.1.6]
- SKO1 (JDV02_006778): Transcription factor [K09051]
- SSN6 (JDV02_006227): glucose repression mediator protein [K06665]
- TUP1 (JDV02_002727): general transcription repressor [K06666]
- GIN4 (JDV02_009962): Non-specific serine/threonine protein kinase [K02515; EC 2.7.11.-]
- JDV02_006041: Type II protein arginine methyltransferase [K02516; EC 2.1.1.320]
- SWE1 (JDV02_006882): Non-specific serine/threonine protein kinase [K03114; EC 2.7.11.1]
- BMH1 (JDV02_001115): 14-3-3 protein [K06630]
- JDV02_001709: uncharacterized protein [K06630]
- JDV02_009335: uncharacterized protein [K09448]

The pathway described above: MAPK signaling pathway - yeast - Purpureocillium takamizusanense
KEGG pathway ptkz04011
Class: Environmental Information Processing > Signal transduction
